Sulfur metabolism - Methanocaldococcus bathoardescens
KEGG pathway mjh00920
Organism: Methanocaldococcus bathoardescens (Prokaryotes > Archaea > Methanobacteriota > Methanocaldococcus)
Genes are placed on KEGG's reference pathway by orthology. The organism may not use every step.
Class: Metabolism > Energy metabolism

Sulfur is an essential element for life and the metabolism of organic sulfur compounds plays an important role in the global sulfur cycle. Sulfur occurs in various oxidation states ranging from +6 in sulfate to -2 in sulfide (H2S). Sulfate reduction can occur in both an energy consuming assimilatory pathway and an energy producing dissimilatory pathway. The assimilatory pathway, which is found in a wide range of organisms, produces reduced sulfur compounds for the biosynthesis of S-containing amino acids and does not lead to direct excretion of sulfide. In the dissimilatory pathway, which is restricted to obligatory anaerobic bacterial and archaeal lineages, sulfate (or sulfur) is the terminal electron acceptor of the respiratory chain producing large quantities of inorganic sulfide. Both pathways start from the activation of sulfate by reaction with ATP to form adenylyl sulfate (APS). In the assimilatory pathway APS is converted to 3'-phosphoadenylyl sulfate (PAPS) and then reduced to sulfite, and sulfite is further reduced to sulfide by the assimilatory sulfite reductase. In the dissimilatory pathway APS is directly reduced to sulfite, and sulfite is further reduced to sulfide by the dissimilatory sulfite reductase. The capacity for oxidation of sulfur is quite widespread among bacteria and archaea, comprising phototrophs and chemolithoautotrophs. The SOX (sulfur-oxidation) system is a well-known sulfur oxidation pathway and is found in both photosynthetic and non-photosynthetic sulfur-oxidizing bacteria. Green sulfur bacteria and purple sulfur bacteria carry out anoxygenic photosynthesis with reduced sulfur compounds such as sulfide and elemental sulfur, as well as thiosulfate (in some species with the SOX system), as the electron donor for photoautotrophic growth. In some chemolithoautotrophic sulfur oxidizers (such as Thiobacillus denitrificans), it has been suggested that dissimilatory sulfur reduction enzymes operate in the reverse direction, forming a sulfur oxidation pathway from sulfite to APS and then to sulfate.

Assimilatory sulfate reduction, sulfate => H2S (module M00176, partly present)
Step 1: Sulfate <=> Adenylyl sulfate. ATP + Sulfate <=> Diphosphate + Adenylyl sulfate (R00529, EC 2.7.7.4). Catalysed by sulfate adenylyltransferase: JH146_0069.
Step 2: Adenylyl sulfate => 3'-Phosphoadenylyl sulfate. ATP + Adenylyl sulfate <=> ADP + 3'-Phosphoadenylyl sulfate (R00509, EC 2.7.1.25). Catalysed by adenylylsulfate kinase: JH146_0072.
Step 3: 3'-Phosphoadenylyl sulfate => Sulfite. Thioredoxin + 3'-Phosphoadenylyl sulfate <=> Thioredoxin disulfide + Sulfite + Adenosine 3',5'-bisphosphate (R02021, EC 1.8.4.8). Catalysed by phosphoadenosine phosphosulfate reductase: JH146_0515.
Step 4: Sulfite <=> Hydrogen sulfide. Reaction R00858 or R00859. No gene is listed for this step.

Other genes on the map
* JH146_0664: ABC-type nitrate/sulfonate/bicarbonate transport system, periplasmic component [K15553]
* JH146_1328: binding-protein-dependent transport systems inner membrane component [K15554]
* JH146_1327: nitrate transporter protein CmpC [K15555; EC 7.6.2.14]
